Type IV secretion system in Salinispora tropica CNB-440

Genome GCF_000016425.1 (Actinomycetota); 1 of 18 orthologous groups present.

- VirB4, Type IV secretion system ATPase VirB4 (COG3451): STROP_RS21685 (WP_012015491.1, 1056 aa)
Not found in this genome: VirB1 (COG6031), VirB2 (COG3838), VirB3 (COG3702), VirB5 (COG6032), VirB6 (COG3704), VirB7 (COG6033), VirB8 (COG3736), VirB9 (COG3504), VirB10 (COG2948), VirB11 (COG0630), VirD2 (COG3843), VirD4 (COG3505), VirJ (COG3946), TraF (COG4959), TrbD (COG5268), TrbF (COG3701), TrbL (COG3846)
